Glycosphingolipid biosynthesis - ganglio series - Dreissena polymorpha (zebra mussel)
KEGG pathway dpol00604
Organism: Dreissena polymorpha (zebra mussel) (Eukaryotes > Animals > other Protostomes > Mollusks)
Projected from a reference pathway through KEGG orthologs, so not all of it need apply to this organism.
Class: Metabolism > Glycan biosynthesis and metabolism

Reactions:
- GM1 => GM2. GM1 + H2O <=> GM2 + D-Galactose (R06010, EC 3.2.1.23). Catalysed by beta-galactosidase: 127877168.
- GM2 => GM3. GM2 + H2O <=> GM3 + N-Acetyl-D-galactosamine (R06004, EC 3.2.1.52). Catalysed by hexosaminidase: 127850376, 127869325, 127858698, 127877112.

Other genes on the map:
- 127864851: acetyl-coenzyme A transporter 1-like [K03372; EC 2.3.1.-]
- 127882250: acetyl-coenzyme A transporter 1-like [K03372; EC 2.3.1.-]
- 127882411: acetyl-coenzyme A transporter 1-like [K03372; EC 2.3.1.-]
- 127841020: acetyl-coenzyme A transporter 1-like [K03372; EC 2.3.1.-]
